A KEGG organism pathway
Organism: Pectobacterium atrosepticum JG10-08 (Prokaryotes > Bacteria > Enterobacteria > Pectobacterium)
Projected from a reference pathway through KEGG orthologs, so not all of it need apply to this organism.

## Reaction sequence 1
1. Pyruvate + Thiamin diphosphate => 2-(alpha-Hydroxyethyl)thiamine diphosphate. Pyruvate + Thiamin diphosphate <=> 2-(alpha-Hydroxyethyl)thiamine diphosphate + CO2 (R00014, EC 1.2.4.1). Catalysed by pyruvate dehydrogenase E1 component: aceE (EV46_18575).
2. 2-(alpha-Hydroxyethyl)thiamine diphosphate + Enzyme N6-(lipoyl)lysine <=> [Dihydrolipoyllysine-residue acetyltransferase] S-acetyldihydrolipoyllysine + Thiamin diphosphate (R03270, EC 1.2.4.1). Catalysed by pyruvate dehydrogenase E1 component: aceE.
3. [Dihydrolipoyllysine-residue acetyltransferase] S-acetyldihydrolipoyllysine <=> Acetyl-CoA + Enzyme N6-(dihydrolipoyl)lysine. Acetyl-CoA + Enzyme N6-(dihydrolipoyl)lysine <=> CoA + [Dihydrolipoyllysine-residue acetyltransferase] S-acetyldihydrolipoyllysine (R02569, EC 2.3.1.12). Catalysed by pyruvate dehydrogenase E2 component (dihydrolipoyllysine-residue acetyltransferase): aceF (EV46_18570).
  Alternative to steps 1-3: Pyruvate => Acetyl-CoA. Pyruvate + CoA + NAD+ <=> Acetyl-CoA + CO2 + NADH + H+ (R00209, EC 1.2.1.104). Catalysed by pyruvate dehydrogenase E1 component: aceE; dihydrolipoyl dehydrogenase: EV46_18565; pyruvate dehydrogenase E2 component (dihydrolipoyllysine-residue acetyltransferase): aceF. Alternatively: 2 Reduced ferredoxin + Acetyl-CoA + CO2 + 2 H+ <=> 2 Oxidized ferredoxin + Pyruvate + CoA (R01196, EC 1.2.7.1). Catalysed by pyruvate-ferredoxin/flavodoxin oxidoreductase: EV46_03640, EV46_14595. Alternatively: Pyruvate + CoA + Oxidized flavodoxin <=> Acetyl-CoA + CO2 + Reduced flavodoxin (R10866, EC 1.2.8.1). Catalysed by pyruvate-ferredoxin/flavodoxin oxidoreductase: EV46_03640, EV46_14595.
4. Enzyme N6-(dihydrolipoyl)lysine <=> Enzyme N6-(lipoyl)lysine. Enzyme N6-(dihydrolipoyl)lysine + NAD+ <=> Enzyme N6-(lipoyl)lysine + NADH + H+ (R07618, EC 1.8.1.4). Catalysed by dihydrolipoyl dehydrogenase: EV46_18565.

## Reaction sequence 2
1. Acetyl-CoA <=> Acetyl phosphate. Acetyl-CoA + Orthophosphate <=> CoA + Acetyl phosphate (R00230, EC 2.3.1.8). Catalysed by phosphate acetyltransferase: EV46_15020.
2. Acetyl phosphate <=> Acetate. ATP + Acetate <=> ADP + Acetyl phosphate (R00315, EC 2.7.2.1). Catalysed by acetate kinase: EV46_15015.

## Reaction sequence 3
1. Phosphoenolpyruvate + CO2 => Oxaloacetate. Orthophosphate + Oxaloacetate <=> H2O + Phosphoenolpyruvate + CO2 (R00345, EC 4.1.1.31). Catalysed by phosphoenolpyruvate carboxylase: EV46_00975.
2. Oxaloacetate <=> (S)-Malate. (S)-Malate + NAD+ <=> Oxaloacetate + NADH + H+ (R00342, EC 1.1.1.37). Catalysed by malate dehydrogenase: EV46_02950.

## Further reactions
  (S)-Malate <=> Pyruvate + CO2. (S)-Malate + NADP+ <=> Pyruvate + CO2 + NADPH + H+ (R00216, EC 1.1.1.40). Catalysed by malate dehydrogenase (oxaloacetate-decarboxylating)(NADP+): EV46_04005.
  Pyruvate <=> Phosphoenolpyruvate. ATP + Pyruvate + H2O <=> AMP + Phosphoenolpyruvate + Orthophosphate (R00199, EC 2.7.9.2). Catalysed by pyruvate, water dikinase: EV46_08870.
  Phosphoenolpyruvate => Pyruvate. ATP + Pyruvate <=> ADP + Phosphoenolpyruvate (R00200, EC 2.7.1.40). Catalysed by pyruvate kinase: EV46_08950, EV46_11950.
  Acetyl phosphate => Acetate. Acetyl phosphate + H2O <=> Acetate + Orthophosphate (R00317, EC 3.6.1.7). Catalysed by acylphosphatase: EV46_08420.
  Acetyl-CoA + Formate <=> Pyruvate. Acetyl-CoA + Formate <=> CoA + Pyruvate (R00212, EC 2.3.1.54). Catalysed by formate C-acetyltransferase: EV46_12555.
  Acetate <=> Acetyl adenylate. ATP + Acetate <=> Diphosphate + Acetyl adenylate (R00316, EC 6.2.1.1). Catalysed by acetyl-CoA synthetase: EV46_03565.
  Acetyl adenylate <=> Acetyl-CoA. Acetyl adenylate + CoA <=> AMP + Acetyl-CoA (R00236, EC 6.2.1.1). Catalysed by acetyl-CoA synthetase: EV46_03565.
  Acetyl-CoA => Acetoacetyl-CoA. 2 Acetyl-CoA <=> CoA + Acetoacetyl-CoA (R00238, EC 2.3.1.9). Catalysed by acetyl-CoA C-acetyltransferase: EV46_06450.
  Acetyl-CoA => (R)-2-Hydroxybutane-1,2,4-tricarboxylate. Acetyl-CoA + H2O + 2-Oxoglutarate <=> (R)-2-Hydroxybutane-1,2,4-tricarboxylate + CoA (R00271, EC 2.3.3.14). Catalysed by homocitrate synthase NifV: EV46_14530.
  Acetyl-CoA => (S)-Malate. (S)-Malate + CoA <=> Acetyl-CoA + H2O + Glyoxylate (R00472, EC 2.3.3.9). Catalysed by malate synthase: EV46_19825.
  (S)-Malate <=> Pyruvate. (S)-Malate + NAD+ <=> Pyruvate + CO2 + NADH + H+ (R00214, EC 1.1.1.38). Catalysed by malate dehydrogenase (oxaloacetate-decarboxylating): EV46_13865.
  Acetyl-CoA => Malonyl-CoA. ATP + Acetyl-CoA + HCO3- <=> ADP + Orthophosphate + Malonyl-CoA (R00742, EC 6.4.1.2). Catalysed by acetyl-CoA carboxylase, biotin carboxylase subunit: EV46_01435; acetyl-CoA carboxylase carboxyl transferase subunit alpha: EV46_05355; acetyl-CoA carboxylase carboxyl transferase subunit beta: EV46_15105; acetyl-CoA carboxylase biotin carboxyl carrier protein: EV46_01440.
  Acetyl-CoA => alpha-Isopropylmalate. alpha-Isopropylmalate + CoA <=> Acetyl-CoA + 3-Methyl-2-oxobutanoic acid + H2O (R01213, EC 2.3.3.13). Catalysed by 2-isopropylmalate synthase: EV46_18780.
  Pyruvate <=> (R)-Lactate. (R)-Lactate + Quinone <=> Pyruvate + Hydroquinone (R11591, EC 1.1.5.12). Catalysed by D-lactate dehydrogenase (quinone): EV46_15755.
  (R)-Lactate <=> Pyruvate. (R)-Lactate + NAD+ <=> Pyruvate + NADH + H+ (R00704, EC 1.1.1.28). Catalysed by D-lactate dehydrogenase (quinone): EV46_15755; D-lactate dehydrogenase: EV46_09625.
  Oxaloacetate <=> Phosphoenolpyruvate. ATP + Oxaloacetate <=> ADP + Phosphoenolpyruvate + CO2 (R00341, EC 4.1.1.49). Catalysed by phosphoenolpyruvate carboxykinase (ATP): EV46_20430.
  Phosphoenolpyruvate => Pyruvate. Nucleoside triphosphate + Pyruvate <=> NDP + Phosphoenolpyruvate (R02320, EC 2.7.1.40). Catalysed by pyruvate kinase: EV46_08950, EV46_11950.
  (S)-Malate <=> Fumarate. (S)-Malate <=> Fumarate + H2O (R01082, EC 4.2.1.2). Catalysed by fumarate hydratase, class I: EV46_04170; fumarate hydratase, class II: fumC (EV46_10865).
  Fumarate => Succinate. Quinone + Succinate <=> Hydroquinone + Fumarate (R02164, EC 1.3.5.1). Catalysed by succinate dehydrogenase flavoprotein subunit: EV46_19475; succinate dehydrogenase iron-sulfur subunit: EV46_19480; succinate dehydrogenase subunit C: EV46_19485; succinate dehydrogenase subunit D: EV46_19490.
  (S)-Malate <=> Oxaloacetate. (S)-Malate + FAD <=> Oxaloacetate + FADH2 (R01257, EC 1.1.5.4). Catalysed by malate dehydrogenase (quinone): EV46_15240.
  (S)-Lactate => Pyruvate. (S)-Lactate + 2 Ferricytochrome c <=> Pyruvate + 2 Ferrocytochrome c + 2 H+ (R00196, EC 1.1.2.3). Catalysed by L-lactate dehydrogenase (cytochrome): lldD (EV46_00610).
  Ethanol <=> Acetaldehyde. Ethanol + NADP+ <=> Acetaldehyde + NADPH + H+ (R00746, EC 1.1.1.2). Catalysed by alcohol/geraniol dehydrogenase (NADP+): EV46_15845; alcohol dehydrogenase (NADP+): EV46_19370.
  Acetaldehyde <=> Acetyl-CoA. Acetaldehyde + CoA + NAD+ <=> Acetyl-CoA + NADH + H+ (R00228, EC 1.2.1.10). Catalysed by acetaldehyde dehydrogenase / alcohol dehydrogenase: EV46_11185; acetaldehyde/propanal dehydrogenase: EV46_07230.
  Acetaldehyde <=> Acetate. Acetaldehyde + NADP+ + H2O <=> Acetate + NADPH + H+ (R00711, EC 1.2.1.-). Catalysed by aldehyde dehydrogenase: EV46_00485.
  Ethanol <=> Acetaldehyde. Ethanol + NAD+ <=> Acetaldehyde + NADH + H+ (R00754, EC 1.1.1.1). Catalysed by S-(hydroxymethyl)glutathione dehydrogenase / alcohol dehydrogenase: EV46_13260; acetaldehyde dehydrogenase / alcohol dehydrogenase: EV46_11185.
  (R)-S-Lactoylglutathione => (R)-Lactate. (R)-S-Lactoylglutathione + H2O <=> Glutathione + (R)-Lactate (R01736, EC 3.1.2.6). Catalysed by hydroxyacylglutathione hydrolase: EV46_12285, EV46_16605.
  Methylglyoxal => Pyruvate. Methylglyoxal + NAD+ + H2O <=> Pyruvate + NADH + H+ (R00203, EC 1.2.1.22). Catalysed by lactaldehyde dehydrogenase / glycolaldehyde dehydrogenase: EV46_00605.
  (S)-Lactaldehyde => (S)-Lactate. (S)-Lactaldehyde + NAD+ + H2O <=> (S)-Lactate + NADH + H+ (R01446, EC 1.2.1.22). Catalysed by lactaldehyde dehydrogenase / glycolaldehyde dehydrogenase: EV46_00605.
  (R)-S-Lactoylglutathione <=> Methylglyoxal. (R)-S-Lactoylglutathione <=> Glutathione + Methylglyoxal (R02530, EC 4.4.1.5). Catalysed by lactoylglutathione lyase: EV46_09275, EV46_10375.

## Other genes on the map
  EV46_00395: bifunctional glyoxylate/hydroxypyruvate reductase [K00090; EC 1.1.1.79, 1.1.1.81, 1.1.1.215]
  EV46_11390: hypothetical protein [K29029; EC 5.3.2.2]

## Compounds on the reference map, across all species
Pyruvate; Acetyl-CoA; Acetate; Oxaloacetate; Succinate; Formate; Thiamin diphosphate; Phosphoenolpyruvate; Malonyl-CoA; Acetaldehyde; Fumarate; (S)-Malate; (S)-Lactate; Acetyl phosphate; (R)-Lactate; Acetoacetyl-CoA; (S)-Lactaldehyde; Ethanol; Methylglyoxal; (R)-Lactaldehyde; (R)-2-Hydroxybutane-1,2,4-tricarboxylate; (R)-2-Ethylmalate; alpha-Isopropylmalate; Acetylenedicarboxylate; (R)-S-Lactoylglutathione; 2-Hydroxyethylenedicarboxylate; 2-(alpha-Hydroxyethyl)thiamine diphosphate; Acetyl adenylate; 2-Propylmalate; Enzyme N6-(lipoyl)lysine; Enzyme N6-(dihydrolipoyl)lysine; [Dihydrolipoyllysine-residue acetyltransferase] S-acetyldihydrolipoyllysine

The pathway described above: Pyruvate metabolism - Pectobacterium atrosepticum JG10-08
KEGG pathway patr00620
Class: Metabolism > Carbohydrate metabolism

## Modules complete in this genome
  Phosphate acetyltransferase-acetate kinase pathway, acetyl-CoA => acetate (M00579)
  CAM (Crassulacean acid metabolism), dark (M00168)
  Pyruvate oxidation, pyruvate => acetyl-CoA (M00307)

## Related pathways
  Glycolysis / Gluconeogenesis; Citrate cycle (TCA cycle); Fatty acid biosynthesis; Alanine, aspartate and glutamate metabolism; Glycine, serine and threonine metabolism; Valine, leucine and isoleucine biosynthesis; Lysine biosynthesis; Glyoxylate and dicarboxylate metabolism; Propanoate metabolism; Butanoate metabolism; Nicotinate and nicotinamide metabolism
